RNA processing > pre-RNA splicing > U2-type-intron-specific major spliceosome > U5 small nuclear ribonucleoprotein particle (snRNP)
Cucumis sativus, MapMan bin assignment (MapMan store resource 536)

Identifier: 16.1.1.4
Parent bin: RNA processing > pre-RNA splicing > U2-type-intron-specific major spliceosome
Child terms with annotated genes: RNA processing > pre-RNA splicing > U2-type-intron-specific major spliceosome > U5 small nuclear ribonucleoprotein particle (snRNP) > protein factor (U5-15kDa/YLS8) (2); RNA processing > pre-RNA splicing > U2-type-intron-specific major spliceosome > U5 small nuclear ribonucleoprotein particle (snRNP) > protein factor (SNU114/U5-116kDa) (1); RNA processing > pre-RNA splicing > U2-type-intron-specific major spliceosome > U5 small nuclear ribonucleoprotein particle (snRNP) > protein factor (snRNP40/U5-40kDa) (1); RNA processing > pre-RNA splicing > U2-type-intron-specific major spliceosome > U5 small nuclear ribonucleoprotein particle (snRNP) > protein factor (PRPF8/SUS2) (1); RNA processing > pre-RNA splicing > U2-type-intron-specific major spliceosome > U5 small nuclear ribonucleoprotein particle (snRNP) > protein factor (PRPF6/PRP1/STA1) (1)

RNA processing > pre-RNA splicing > U2-type-intron-specific major spliceosome > U5 small nuclear ribonucleoprotein particle (snRNP) > protein factor (U5-15kDa/YLS8) (2):
- csav3_2g017010
- csav3_5g006100

RNA processing > pre-RNA splicing > U2-type-intron-specific major spliceosome > U5 small nuclear ribonucleoprotein particle (snRNP) > protein factor (SNU114/U5-116kDa) (1):
- csav3_2g003560

RNA processing > pre-RNA splicing > U2-type-intron-specific major spliceosome > U5 small nuclear ribonucleoprotein particle (snRNP) > protein factor (snRNP40/U5-40kDa) (1):
csav3_5g030120

RNA processing > pre-RNA splicing > U2-type-intron-specific major spliceosome > U5 small nuclear ribonucleoprotein particle (snRNP) > protein factor (PRPF8/SUS2) (1):
csav3_7g032320

RNA processing > pre-RNA splicing > U2-type-intron-specific major spliceosome > U5 small nuclear ribonucleoprotein particle (snRNP) > protein factor (PRPF6/PRP1/STA1) (1):
csav3_6g008590
